Organism: Nocardioides immobilis. Proteins placed by automatic annotation (unreviewed entries).

Member: glycine hydroxymethyltransferase (EC 2.1.2.1). Genes: glyA (D0Z08_17695, A0A417XZT8), glyA (D0Z08_15680, A0A417Y0E8)
  (6R)-5,10-methylene-5,6,7,8-tetrahydrofolate + glycine + H2O = (6S)-5,6,7,8-tetrahydrofolate + L-serine [RHEA:15481]
Member: methylenetetrahydrofolate reductase (NADH) (EC 1.5.1.54); methylenetetrahydrofolate reductase [NAD(P)H] (EC 1.5.1.20). Genes: metF (D0Z08_21125, A0A417XXV9)
  (6S)-5-methyl-5,6,7,8-tetrahydrofolate + NAD(+) = (6R)-5,10-methylene-5,6,7,8-tetrahydrofolate + NADH + H(+) [RHEA:19821]
Member: methylenetetrahydrofolate dehydrogenase (NADP(+)) (EC 1.5.1.5); methenyltetrahydrofolate cyclohydrolase (EC 3.5.4.9). Genes: folD (D0Z08_17655, A0A417XZW8)
  (6R)-5,10-methylene-5,6,7,8-tetrahydrofolate + NADP(+) = (6R)-5,10-methenyltetrahydrofolate + NADPH [RHEA:22812]
  (6R)-5,10-methenyltetrahydrofolate + H2O = (6R)-10-formyltetrahydrofolate + H(+) [RHEA:23700]
Member: methenyltetrahydrofolate cyclohydrolase (EC 3.5.4.9); methylenetetrahydrofolate dehydrogenase (NADP(+)) (EC 1.5.1.5). Genes: folD (D0Z08_03165, A0A417Y8V1)
  (6R)-5,10-methenyltetrahydrofolate + H2O = (6R)-10-formyltetrahydrofolate + H(+) [RHEA:23700]
  (6R)-5,10-methylene-5,6,7,8-tetrahydrofolate + NADP(+) = (6R)-5,10-methenyltetrahydrofolate + NADPH [RHEA:22812]
Other members. Genes: D0Z08_17660 (A0A417XZP2)

Pathway: tetrahydrofolate interconversion (one-carbon metabolism) in Nocardioides immobilis.
